Carbohydrate-active enzymes of one genome, by CAZy family (locus or protein name [GenBank protein]).
Glycoside Hydrolases (GH) in 38 proteins; GlycosylTransferases (GT) in 28 proteins; Carbohydrate Esterases (CE) in 4 proteins; Carbohydrate-Binding Modules (CBM) in 10 proteins

GH1
  EAT1b_0253 [ACQ69186.1]
  EAT1b_1050 [ACQ69978.1]
  EAT1b_1200 [ACQ70127.1]
  EAT1b_1879 [ACQ70805.1]
  EAT1b_1886 [ACQ70812.1]
  β-glucosidase (EAT1b_2183) [ACQ71106.1]
  EAT1b_2188 [ACQ71111.1]
GH3
  EAT1b_1776 [ACQ70702.1]
  EAT1b_1402 [ACQ70329.1]
GH4
  EAT1b_1140 [ACQ70068.1]
GH5
  EAT1b_0979 (possible frameshift) [ACQ69907.1]
GH13
  EAT1b_0567 [ACQ69499.1]
  EAT1b_0938 [ACQ69867.1]
  EAT1b_1266 [ACQ70193.1]
  EAT1b_1406 [ACQ70333.1]
  EAT1b_1833 [ACQ70759.1]
  EAT1b_1941 [ACQ70865.1]
  EAT1b_2505 [ACQ71426.1]
  EAT1b_1368 [ACQ70295.1]
  EAT1b_2284 [ACQ71206.1]
GH16+CBM4+CBM4+CBM4
  EAT1b_1784 [ACQ70710.1]
GH31
  EAT1b_1473 [ACQ70399.1]
GH32
  EAT1b_1274 [ACQ70201.1]
  EAT1b_0192 [ACQ69125.1]
GH57+GT4
  EAT1b_0558 (fragment) [ACQ69490.1]
GH65
  EAT1b_1273 [ACQ70200.1]
  EAT1b_2508 [ACQ71429.1]
GH73
  EAT1b_0492 [ACQ69424.1]
  EAT1b_2320 [ACQ71242.1]
GH170
  EAT1b_1391 [ACQ70318.1]
GH171
  EAT1b_1036 [ACQ69964.1]
GHnc
  EAT1b_0331 [ACQ69264.1]
  EAT1b_1215 [ACQ70142.1]
GT2
  EAT1b_0753 [ACQ69684.1]
  EAT1b_1068 [ACQ69996.1]
  EAT1b_1508 [ACQ70434.1]
  EAT1b_2494 [ACQ71415.1]
  EAT1b_0357 [ACQ69289.1]
  EAT1b_1183 [ACQ70111.1]
  EAT1b_1187 [ACQ70115.1]
  EAT1b_1196 [ACQ70124.1]
  EAT1b_1511 [ACQ70437.1]
GT4
  EAT1b_0856 [ACQ69785.1]
  EAT1b_0857 [ACQ69786.1]
  EAT1b_1057 [ACQ69985.1]
  EAT1b_1197 [ACQ70125.1]
  EAT1b_1211 [ACQ70138.1]
  EAT1b_1373 [ACQ70300.1]
  EAT1b_1510 [ACQ70436.1]
  EAT1b_3012 [ACQ71926.1]
GT4+GT4
  EAT1b_1065 [ACQ69993.1]
GT5
  EAT1b_2435 [ACQ71356.1]
GT28
  EAT1b_2837 [ACQ71751.1]
GT35
  EAT1b_2436 [ACQ71357.1]
GT51
  EAT1b_0694 [ACQ69625.1]
  EAT1b_2432 [ACQ71353.1]
  EAT1b_3028 [ACQ71941.1]
GT119
  EAT1b_2756 [ACQ71670.1]
  EAT1b_2804 [ACQ71718.1]
GT122
  EAT1b_1195 [ACQ70123.1]
CE4
  EAT1b_1354 [ACQ70281.1]
CE4+CBM50+CBM50+CBM50
  EAT1b_1923 [ACQ70847.1]
CE9
  EAT1b_2254 [ACQ71176.1]
CE14
  EAT1b_3011 [ACQ71925.1]
CBM34+GH13
  EAT1b_2501 [ACQ71422.1]
CBM41+CBM41+CBM48+GH13
  EAT1b_1021 [ACQ69949.1]
CBM41+GH13
  EAT1b_1722 [ACQ70648.1]
CBM48+GH13
  EAT1b_2038 [ACQ70961.1]
  EAT1b_0721 [ACQ69652.1]
CBM50+CBM50
  EAT1b_0055 [ACQ68990.1]
  EAT1b_0264 [ACQ69197.1]

The entry described above is Exiguobacterium sp. AT1b.